Pathway: Chlorocyclohexane and chlorobenzene degradation - Poseidonibacter parvus
KEGG pathway alp00361
Organism: Poseidonibacter parvus (Prokaryotes > Bacteria > Campylobacterota > Poseidonibacter)
Derived from the reference map by orthology, which does not show that the pathway is active here.
Class: Metabolism > Xenobiotics biodegradation and metabolism

## Reactions
* 2,5-Dichloro-carboxymethylenebut-2-en-4-olide => 2,5-Dichloro-4-oxohex-2-enedioate. 2,5-Dichloro-carboxymethylenebut-2-en-4-olide + H2O <=> 2,5-Dichloro-4-oxohex-2-enedioate (R06835, EC 3.1.1.45). Catalysed by carboxymethylenebutenolidase: LPB137_05695.
* Chloroacetic acid => Glycolate. Chloroacetic acid + H2O <=> Glycolate + Hydrochloric acid (R05287, EC 3.8.1.2). Catalysed by 2-haloacid dehalogenase: LPB137_04820.
* cis-2-Chloro-4-carboxymethylenebut-2-en-1,4-olide => 2-Chloromaleylacetate. cis-2-Chloro-4-carboxymethylenebut-2-en-1,4-olide + H2O <=> 2-Chloromaleylacetate (R05511, EC 3.1.1.45). Catalysed by carboxymethylenebutenolidase: LPB137_05695.
* trans-4-Carboxymethylenebut-2-en-4-olide => 2-Maleylacetate. trans-4-Carboxymethylenebut-2-en-4-olide + H2O <=> 2-Maleylacetate (R06838, EC 3.1.1.45). Catalysed by carboxymethylenebutenolidase: LPB137_05695.
* cis-4-Carboxymethylenebut-2-en-4-olide => 2-Maleylacetate. cis-4-Carboxymethylenebut-2-en-4-olide + H2O <=> 2-Maleylacetate (R03893, EC 3.1.1.45). Catalysed by carboxymethylenebutenolidase: LPB137_05695.
* Protoanemonin => cis-Acetylacrylate. Protoanemonin + H2O <=> cis-Acetylacrylate (R05510, EC 3.1.1.45). Catalysed by carboxymethylenebutenolidase: LPB137_05695.
* 2,3,5-Trichlorodienelactone => 2,3,5-Trichloromaleylacetate. 2,3,5-Trichlorodienelactone + H2O <=> 2,3,5-Trichloromaleylacetate (R09136, EC 3.1.1.45). Catalysed by carboxymethylenebutenolidase: LPB137_05695.
